A KEGG organism pathway
Organism: Sulfodiicoccus acidiphilus (Prokaryotes > Archaea > Thermoproteota > Sulfodiicoccus)
Projected from a reference pathway through KEGG orthologs, so not all of it need apply to this organism.

Reactions
  trans-3-Chloro-2-propene-1-ol => trans-3-Chloroallyl aldehyde. trans-3-Chloro-2-propene-1-ol + NAD+ <=> trans-3-Chloroallyl aldehyde + NADH + H+ (R05233, EC 1.1.1.1). Catalysed by alcohol dehydrogenase, propanol-preferring: HS1genome_1696, HS1genome_1845, HS1genome_2012, HS1genome_2197.
  cis-3-Chloro-2-propene-1-ol => cis-3-Chloroallyl aldehyde. cis-3-Chloro-2-propene-1-ol + NAD+ <=> cis-3-Chloroallyl aldehyde + NADH + H+ (R05234, EC 1.1.1.1). Catalysed by alcohol dehydrogenase, propanol-preferring: HS1genome_1696, HS1genome_1845, HS1genome_2012, HS1genome_2197.

Name of this pathway: Chloroalkane and chloroalkene degradation - Sulfodiicoccus acidiphilus
KEGG pathway sacd00625
Class: Metabolism > Xenobiotics biodegradation and metabolism
